A KEGG organism pathway
Organism: Methanotorris igneus (Prokaryotes > Archaea > Methanobacteriota > Methanotorris)
Genes are placed on KEGG's reference pathway by orthology. The organism may not use every step.
Only part of this genome's gene assignments is listed here.

Reactions
  2-Oxoglutarate + Acetyl-CoA => (R)-2-Hydroxybutane-1,2,4-tricarboxylate. Acetyl-CoA + H2O + 2-Oxoglutarate <=> (R)-2-Hydroxybutane-1,2,4-tricarboxylate + CoA (R00271, EC 2.3.3.14). Catalysed by methanogen homocitrate synthase: Metig_0696.
  (R)-2-Hydroxybutane-1,2,4-tricarboxylate <=> (Z)-But-1-ene-1,2,4-tricarboxylate. (R)-2-Hydroxybutane-1,2,4-tricarboxylate <=> (Z)-But-1-ene-1,2,4-tricarboxylate + H2O (R03444, EC 4.2.1.114). Catalysed by methanogen homoaconitase large subunit: Metig_0807; methanogen homoaconitase small subunit: Metig_0050, Metig_1570.
  (Z)-But-1-ene-1,2,4-tricarboxylate <=> Homoisocitrate. Homoisocitrate <=> (Z)-But-1-ene-1,2,4-tricarboxylate + H2O (R04371, EC 4.2.1.114). Catalysed by methanogen homoaconitase large subunit: Metig_0807; methanogen homoaconitase small subunit: Metig_0050, Metig_1570.
  Homoisocitrate <=> 2-Oxoadipate. Homoisocitrate + NAD+ <=> 2-Oxoadipate + CO2 + NADH + H+ (R01934, EC 1.1.1.87). Catalysed by methanogen homoisocitrate dehydrogenase: Metig_0040.
  L-Aspartate => 4-Phospho-L-aspartate. ATP + L-Aspartate <=> ADP + 4-Phospho-L-aspartate (R00480, EC 2.7.2.4). Catalysed by aspartate kinase: Metig_1314.
  4-Phospho-L-aspartate => L-Aspartate 4-semialdehyde. L-Aspartate 4-semialdehyde + Orthophosphate + NADP+ <=> 4-Phospho-L-aspartate + NADPH + H+ (R02291, EC 1.2.1.11). Catalysed by aspartate-semialdehyde dehydrogenase: Metig_0651.
  LL-2,6-Diaminoheptanedioate <=> meso-2,6-Diaminoheptanedioate (R02735, EC 5.1.1.7). Catalysed by diaminopimelate epimerase: Metig_0084.
  N-Succinyl-2-L-amino-6-oxoheptanedioate <=> N-Succinyl-LL-2,6-diaminoheptanedioate. N-Succinyl-LL-2,6-diaminoheptanedioate + 2-Oxoglutarate <=> N-Succinyl-2-L-amino-6-oxoheptanedioate + L-Glutamate (R04475, EC 2.6.1.17). Catalysed by acetylornithine/N-succinyldiaminopimelate aminotransferase: Metig_1182.

Name of this pathway: Lysine biosynthesis - Methanotorris igneus
KEGG pathway mig00300
Class: Metabolism > Amino acid metabolism

Modules complete in this genome
  Lysine biosynthesis, DAP aminotransferase pathway, aspartate => lysine (M00527)
  2-Oxocarboxylic acid chain extension, 2-oxoglutarate => 2-oxoadipate => 2-oxopimelate => 2-oxosuberate (M00608)
